Organism: Nostocoides japonicum T1-X7. Proteins placed by automatic annotation (unreviewed entries).

Sub-pathway: adenosylcobalamin from cob(II)yrinate a,c-diamide
Step 2 of 7: corrinoid adenosyltransferase (EC 2.5.1.17). Genes: BN12_1150024 (A0A077LT71)
  2 cob(II)alamin + reduced [electron-transfer flavoprotein] + 2 ATP = 2 adenosylcob(III)alamin + 2 triphosphate + oxidized [electron-transfer flavoprotein] + 3 H(+) [RHEA:28671]
  2 cob(II)yrinate a,c diamide + reduced [electron-transfer flavoprotein] + 2 ATP = 2 adenosylcob(III)yrinate a,c-diamide + 2 triphosphate + oxidized [electron-transfer flavoprotein] + 3 H(+) [RHEA:11528]
Step 7 of 7: adenosylcobinamide-GDP ribazoletransferase (EC 2.7.8.26). Genes: cobS (BN12_500023, A0A077M652)
  alpha-ribazole + adenosylcob(III)inamide-GDP = adenosylcob(III)alamin + GMP + H(+) [RHEA:16049]
  alpha-ribazole 5'-phosphate + adenosylcob(III)inamide-GDP = adenosylcob(III)alamin 5'-phosphate + GMP + H(+) [RHEA:23560]

Not placed at a step:
Other members. Genes: cobIJ (BN12_1830003, A0A077LU85), cobM (BN12_1830002, A0A077LWV2), cobK (BN12_3050003, A0A077LXF9), cobH (BN12_1830004, A0A077LZC2), cobQ (BN12_3050002, A0A077M0E7)

Pathway: adenosylcobalamin biosynthesis (cofactor biosynthesis) in Nostocoides japonicum T1-X7.
